Corynebacterium-Pseudopelargi (paromita98/RECONSTRUCTION-OF-GENOME-SCALE-METABOLIC-MODEL): mandelate degradation I
Organism: Corynebacterium pseudopelargi
11 reactions and 6 genes.

- H2O + NAD + p-Hydroxybenzaldehyde <=> 2 H+ + NADH + 4-Hydroxybenzoate in the cytosol. 4-hydroxybenzaldehyde:NAD+ oxidoreductase (EC 1.2.1.28), encoded by NZ_CP033898_1_1733882_1732407 or NZ_CP033898_1_1740714_1742144.
- H2O + NADP + p-Hydroxybenzaldehyde <=> 2 H+ + NADPH + 4-Hydroxybenzoate in the cytosol. 4-Hydroxybenzaldehyde:NADP+ oxidoreductase (EC 1.2.1.7), no gene assigned.
- H2O + NAD + Benzaldehyde <=> 2 H+ + NADH + Benzoate in the cytosol. Benzaldehyde:NAD+ oxidoreductase (EC 1.2.1.29), encoded by NZ_CP033898_1_149872_148388 or NZ_CP033898_1_1668525_1667101 or NZ_CP033898_1_1733882_1732407 or NZ_CP033898_1_1740702_1742135 or NZ_CP033898_1_743720_742254.
- H2O + NADP + Benzaldehyde <=> 2 H+ + NADPH + Benzoate in the cytosol. benzaldehyde:NADP+ oxidoreductase (EC 1.2.1.7), no gene assigned.
- H2O + NADP + p-Tolualdehyde <=> 2 H+ + NADPH + Toluate in the cytosol. p-Methylbenzaldehyde:NADP+ oxidoreductase (EC 1.2.1.28), encoded by NZ_CP033898_1_1668525_1667101.
- H2O + NAD + p-Tolualdehyde <=> 2 H+ + NADH + Toluate in the cytosol. Benzaldehyde dehydrogenase (EC 1.2.1.7), no gene assigned.
- H2O + NADP + o-Tolualdehyde <=> 2 H+ + NADPH + o-Toluate in the cytosol. rxn03934 (EC 1.2.1.28), encoded by NZ_CP033898_1_1668525_1667101.
- H2O + NADP + m-Tolualdehyde <=> 2 H+ + NADPH + m-toluate in the cytosol. rxn03935 (EC 1.2.1.28), encoded by NZ_CP033898_1_1668525_1667101.
- H2O + NAD + m-Tolualdehyde <=> 2 H+ + NADH + m-toluate in the cytosol. Benzaldehyde dehydrogenase (EC 1.2.1.7), no gene assigned.
- H2O + NADP + 3-Hydroxybenzaldehyde <=> 2 H+ + NADPH + 3-Hydroxybenzoate in the cytosol. 3-hydroxybenzaldehyde:NADP+ oxidoreductase (EC 1.2.1.7), no gene assigned.
- H2O + NAD + 3-Hydroxybenzaldehyde <=> 2 H+ + NADH + 3-Hydroxybenzoate in the cytosol. 3-hydroxybenzaldehyde:NAD+ oxidoreductase (EC 1.2.1.28), encoded by NZ_CP033898_1_1733882_1732407 or NZ_CP033898_1_1740714_1742144.

Genes: NZ_CP033898_1_1733882_1732407, NZ_CP033898_1_1740714_1742144, NZ_CP033898_1_149872_148388, NZ_CP033898_1_1668525_1667101, NZ_CP033898_1_1740702_1742135, NZ_CP033898_1_743720_742254